Pathway: Glycerolipid metabolism - Sulfobacillus thermotolerans
KEGG pathway sthr00561
Organism: Sulfobacillus thermotolerans (Prokaryotes > Bacteria > Clostridia > Sulfobacillus)
The steps and any description are KEGG's general ones. This genome's genes are matched to them by orthology.
Class: Metabolism > Lipid metabolism

Sulfoquinovosyldiacylglycerol (SQDG) biosynthesis, glucose-1P => SQDG (module M01048, partly present)
1. D-Glucose 1-phosphate => UDP-glucose. Reaction R00289. No gene is listed for this step.
2. UDP-glucose => UDP-6-sulfoquinovose. UDP-glucose + Sulfite <=> UDP-6-sulfoquinovose + H2O (R05775, EC 3.13.1.1). Catalysed by UDP-sulfoquinovose synthase: BXT84_13275.
3. UDP-6-sulfoquinovose + 1,2-Diacyl-sn-glycerol => Sulfoquinovosyldiacylglycerol. UDP-6-sulfoquinovose + 1,2-Diacyl-sn-glycerol <=> Sulfoquinovosyldiacylglycerol + UDP (R06867). Catalysed by sulfoquinovosyltransferase: BXT84_02785.

Further reactions
* 1-Acyl-sn-glycerol 3-phosphate => Phosphatidate. Phosphatidate + CoA <=> 1-Acyl-sn-glycerol 3-phosphate + Acyl-CoA (R02241, EC 2.3.1.51). Catalysed by 1-acyl-sn-glycerol-3-phosphate acyltransferase: BXT84_06600.
* Glycerol => sn-Glycerol 3-phosphate. ATP + Glycerol <=> ADP + sn-Glycerol 3-phosphate (R00847, EC 2.7.1.30). Catalysed by glycerol kinase: BXT84_10465.
* Acyl phosphate + sn-Glycerol 3-phosphate => 1-Acyl-sn-glycerol 3-phosphate. Acyl phosphate + sn-Glycerol 3-phosphate <=> 1-Acyl-sn-glycerol 3-phosphate + Orthophosphate (R12241, EC 2.3.1.275). Catalysed by acyl phosphate:glycerol-3-phosphate acyltransferase: BXT84_08630.
* 1,2-Diacyl-sn-glycerol => 3-D-Glucosyl-1,2-diacylglycerol. UDP-glucose + 1,2-Diacyl-sn-glycerol <=> UDP + 3-D-Glucosyl-1,2-diacylglycerol (R02689, EC 2.4.1.315). Catalysed by processive 1,2-diacylglycerol beta-glucosyltransferase: BXT84_05895, BXT84_09820.
* 3-D-Glucosyl-1,2-diacylglycerol => Diglucosyldiacylglycerol. 3-D-Glucosyl-1,2-diacylglycerol + UDP-glucose <=> Diglucosyldiacylglycerol + UDP (R04377, EC 2.4.1.315). Catalysed by processive 1,2-diacylglycerol beta-glucosyltransferase: BXT84_05895, BXT84_09820.
* Digalactosyl-diacylglycerol => 1,2-Diacyl-3-beta-D-galactosyl-sn-glycerol. Digalactosyl-diacylglycerol + H2O <=> 1,2-Diacyl-3-beta-D-galactosyl-sn-glycerol + D-Galactose (R04470, EC 3.2.1.22). Catalysed by alpha-galactosidase: BXT84_10485.
* Glycerone => Glycerone phosphate. Phosphoenolpyruvate + Glycerone <=> Pyruvate + Glycerone phosphate (R01012, EC 2.7.1.121). Catalysed by phosphoenolpyruvate---glycerone phosphotransferase subunit DhaK: BXT84_10470; phosphoenolpyruvate---glycerone phosphotransferase subunit DhaL: BXT84_10475.
* D-Glyceraldehyde <=> D-Glycerate. D-Glyceraldehyde + NAD+ + H2O <=> D-Glycerate + NADH + H+ (R01752, EC 1.2.1.3). Catalysed by aldehyde dehydrogenase (NAD+): BXT84_07630.
* D-Glycerate => 2-Phospho-D-glycerate. D-Glycerate + ATP <=> 2-Phospho-D-glycerate + ADP (R08572, EC 2.7.1.165). Catalysed by glycerate 2-kinase: BXT84_00410, BXT84_05215.
* Acyl-[acyl-carrier protein] => Acyl phosphate. Acyl-[acyl-carrier protein] + Orthophosphate <=> Acyl phosphate + Acyl-carrier protein (R12240, EC 2.3.1.274). Catalysed by phosphate acyltransferase: BXT84_11705.
